Organism: Rattus norvegicus (translated from human by orthology)

Regulation collected from pathway and interaction resources:
- A0A8I5ZXN2 acts on [this gene product] [HPRD, PhosphoPoint; PMID 15761153]
- Acvr1 (Activin receptor type-1) acts on [this gene product] [HPRD, PhosphoPoint; PMID 15761153]
- Tgfbr1 acts on [this gene product] [HPRD, PhosphoPoint; PMID 15761153]
- A0A0G2JSI8 regulates transcription of [this gene product] [HTRIdb; PMID 20610535]
- Binding partners, no direction known: Fhl2 [HINT, HuRI, IntAct; PMID 33961781, 32296183]

Target: A6J5F2
Identifier: A6J5F2